Organism: Carica papaya
Source: MapMan bin assignment (PLAZA 5.0)

COG complex (11):
Cpa.g.sc222.19, Cpa.g.sc440.1, Cpa.g.sc90.31, Cpa.g.sc3.324, Cpa.g.sc272.6, Cpa.g.sc13.138, Cpa.g.sc82.47, Cpa.g.sc2.203, Cpa.g.sc193.14, Cpa.g.c39794, Cpa.g.sc2.200

DSL1 complex (6):
Cpa.g.c29767.1, Cpa.g.c45444, Cpa.g.sc132.37, Cpa.g.sc34.211, Cpa.g.sc52.161, Cpa.g.sc52.162

MapMan bin: Vesicle trafficking > Golgi-ER retrograde trafficking > vesicle tethering
Identifier: 22.2.3
Parent bin: Vesicle trafficking > Golgi-ER retrograde trafficking
Child terms with annotated genes: Vesicle trafficking > Golgi-ER retrograde trafficking > vesicle tethering > COG tethering complex (11); Vesicle trafficking > Golgi-ER retrograde trafficking > vesicle tethering > DSL1 tethering complex (6)
